Organism: Bacteroides fragilis NCTC 9343. Proteins placed by automatic annotation (unreviewed entries).

Member: tRNA-guanosine(34) preQ1 transglycosylase (EC 2.4.2.29). Genes: tgt (BF9343_2309, Q5LCS3)
  7-aminomethyl-7-carbaguanine + guanosine(34) in tRNA = 7-aminomethyl-7-carbaguanosine(34) in tRNA + guanine [RHEA:24104]

Pathway: tRNA-queuosine biosynthesis (trna modification) in Bacteroides fragilis NCTC 9343.
